Pathway: Phosphonate and phosphinate metabolism - Brevundimonas sp. AJA228-03
KEGG pathway brea00440
Organism: Brevundimonas sp. AJA228-03 (Prokaryotes > Bacteria > Alphaproteobacteria > Brevundimonas)
Projected from a reference pathway through KEGG orthologs, so not all of it need apply to this organism.
Class: Metabolism > Metabolism of other amino acids

Reactions:
- Phosphonoacetaldehyde => Acetaldehyde. Phosphonoacetaldehyde + H2O <=> Acetaldehyde + Orthophosphate (R00747, EC 3.11.1.1). Catalysed by phosphonoacetaldehyde hydrolase: HZ989_11345.
- alpha-D-Ribose 1,2-cyclic phosphate 5-phosphate => D-Ribose 1,5-bisphosphate. alpha-D-Ribose 1,2-cyclic phosphate 5-phosphate + H2O <=> D-Ribose 1,5-bisphosphate (R10205, EC 3.1.4.55). Catalysed by phosphoribosyl 1,2-cyclic phosphate phosphodiesterase: HZ989_10125.
- N-Monomethyl-2-aminoethylphosphonate => Phosphonoacetaldehyde. N-Monomethyl-2-aminoethylphosphonate + Oxygen + H2O <=> Phosphonoacetaldehyde + Methylamine + Hydrogen peroxide (R13384, EC 1.5.3.27). Catalysed by 2-(methylaminoethyl)phosphonate oxidase: HZ989_11350.
- 2-Aminoethylphosphonate => Phosphonoacetaldehyde. 2-Aminoethylphosphonate + Oxygen + H2O <=> Phosphonoacetaldehyde + Ammonia + Hydrogen peroxide (R13389, EC 1.5.3.27). Catalysed by 2-(methylaminoethyl)phosphonate oxidase: HZ989_11350.
